Pathway: Ribosome - Clostridium argentinense
KEGG pathway carg03010
Organism: Clostridium argentinense (Prokaryotes > Bacteria > Clostridia > Clostridium)
Genes are placed on KEGG's reference pathway by orthology. The organism may not use every step.
Class: Genetic Information Processing > Translation

[Genes]
* RSJ17_00910: 16S ribosomal RNA [K01977]
* RSJ17_00955: 16S ribosomal RNA [K01977]
* RSJ17_01070: 16S ribosomal RNA [K01977]
* RSJ17_01110: 16S ribosomal RNA [K01977]
* RSJ17_01195: 16S ribosomal RNA [K01977]
* RSJ17_01455: 16S ribosomal RNA [K01977]
* RSJ17_03350: 16S ribosomal RNA [K01977]
* RSJ17_03420: 16S ribosomal RNA [K01977]
* RSJ17_09570: 16S ribosomal RNA [K01977]
* RSJ17_09675: 16S ribosomal RNA [K01977]
* RSJ17_00905: 23S ribosomal RNA [K01980]
* RSJ17_00950: 23S ribosomal RNA [K01980]
* RSJ17_01065: 23S ribosomal RNA [K01980]
* RSJ17_01105: 23S ribosomal RNA [K01980]
* RSJ17_01190: 23S ribosomal RNA [K01980]
* RSJ17_01450: 23S ribosomal RNA [K01980]
* RSJ17_03365: 23S ribosomal RNA [K01980]
* RSJ17_03425: 23S ribosomal RNA [K01980]
* RSJ17_09585: 23S ribosomal RNA [K01980]
* RSJ17_09680: 23S ribosomal RNA [K01980]
* rrf (RSJ17_00900): 5S ribosomal RNA [K01985]
* rrf (RSJ17_00945): 5S ribosomal RNA [K01985]
* rrf (RSJ17_01060): 5S ribosomal RNA [K01985]
* rrf (RSJ17_01100): 5S ribosomal RNA [K01985]
* rrf (RSJ17_01185): 5S ribosomal RNA [K01985]
* rrf (RSJ17_01445): 5S ribosomal RNA [K01985]
* rrf (RSJ17_03370): 5S ribosomal RNA [K01985]
* rrf (RSJ17_03435): 5S ribosomal RNA [K01985]
* rrf (RSJ17_09590): 5S ribosomal RNA [K01985]
* rrf (RSJ17_09685): 5S ribosomal RNA [K01985]
* RSJ17_00605: hypothetical protein [K02945]
* RSJ17_10985: 30S ribosomal protein S1 [K02945]
* RSJ17_12100: 4-hydroxy-3-methylbut-2-enyl diphosphate reductase [K02945]
* RSJ17_14445: 30S ribosomal protein S2 [K02967]
* RSJ17_03670: 30S ribosomal protein S3 [K02982]
* RSJ17_03780: 30S ribosomal protein S4 [K02986]
* RSJ17_12025: 30S ribosomal protein S4 [K02986]
* RSJ17_03725: 30S ribosomal protein S5 [K02988]
* RSJ17_01585: 30S ribosomal protein S6 [K02990]
* RSJ17_03620: 30S ribosomal protein S7 [K02992]
* RSJ17_03710: 30S ribosomal protein S8 [K02994]
* RSJ17_03820: 30S ribosomal protein S9 [K02996]
* RSJ17_03635: 30S ribosomal protein S10 [K02946]
* RSJ17_03775: 30S ribosomal protein S11 [K02948]
* RSJ17_03615: 30S ribosomal protein S12 [K02950]
* RSJ17_03770: 30S ribosomal protein S13 [K02952]
* RSJ17_03705: 30S ribosomal protein S14 [K02954]
* RSJ17_14345: 30S ribosomal protein S15 [K02956]
* RSJ17_14770: 30S ribosomal protein S16 [K02959]
* RSJ17_03685: 30S ribosomal protein S17 [K02961]
* RSJ17_01595: 30S ribosomal protein S18 [K02963]
* RSJ17_03660: 30S ribosomal protein S19 [K02965]
* RSJ17_14040: 30S ribosomal protein S20 [K02968]
* RSJ17_13970: 30S ribosomal protein S21 [K02970]
* RSJ17_03585: 50S ribosomal protein L1 [K02863]
* RSJ17_03655: 50S ribosomal protein L2 [K02886]
* RSJ17_03640: 50S ribosomal protein L3 [K02906]
* RSJ17_03645: 50S ribosomal protein L4 [K02926]
* RSJ17_03700: 50S ribosomal protein L5 [K02931]
* RSJ17_03715: 50S ribosomal protein L6 [K02933]
* RSJ17_03610: ribosomal protein L7Ae-like protein [K07590]
* RSJ17_01630: 50S ribosomal protein L9 [K02939]
* RSJ17_03590: 50S ribosomal protein L10 [K02864]
* RSJ17_03580: 50S ribosomal protein L11 [K02867]
* RSJ17_03595: 50S ribosomal protein L7/L12 [K02935]
* RSJ17_03815: 50S ribosomal protein L13 [K02871]
* RSJ17_03690: 50S ribosomal protein L14 [K02874]
* RSJ17_03735: 50S ribosomal protein L15 [K02876]
* RSJ17_03675: 50S ribosomal protein L16 [K02878]
* RSJ17_03790: 50S ribosomal protein L17 [K02879]
* RSJ17_03720: 50S ribosomal protein L18 [K02881]
* RSJ17_14750: 50S ribosomal protein L19 [K02884]
* RSJ17_07985: 50S ribosomal protein L20 [K02887]
* RSJ17_14165: 50S ribosomal protein L21 [K02888]
* RSJ17_03665: 50S ribosomal protein L22 [K02890]
* RSJ17_03650: 50S ribosomal protein L23 [K02892]
* RSJ17_03695: 50S ribosomal protein L24 [K02895]
* RSJ17_14155: 50S ribosomal protein L27 [K02899]
* RSJ17_14875: 50S ribosomal protein L28 [K02902]
* RSJ17_03680: 50S ribosomal protein L29 [K02904]
* RSJ17_03730: 50S ribosomal protein L30 [K02907]
* RSJ17_21240: 50S ribosomal protein L31 [K02909]
* RSJ17_14815: 50S ribosomal protein L32 [K02911]
* RSJ17_03565: 50S ribosomal protein L33 [K02913]
* RSJ17_01495: 50S ribosomal protein L34 [K02914]
* RSJ17_07980: 50S ribosomal protein L35 [K02916]
* RSJ17_03765: 50S ribosomal protein L36 [K02919]
